L-phenylalanine degradation in Pseudoluteimonas lycopersici

Class: Amino-acid degradation. Proteins placed by automatic annotation (unreviewed entries).

Sub-pathway: acetoacetate and fumarate from L-phenylalanine
Step 1 of 6: phenylalanine 4-monooxygenase (EC 1.14.16.1). Genes: FNZ56_09155 (A0A516V688)
  (6R)-L-erythro-5,6,7,8-tetrahydrobiopterin + L-phenylalanine + O2 = (4aS,6R)-4a-hydroxy-L-erythro-5,6,7,8-tetrahydrobiopterin + L-tyrosine [RHEA:20273]
Step 4 of 6: homogentisate 1,2-dioxygenase (EC 1.13.11.5). Genes: hmgA (FNZ56_11085, A0A516V7A0)
  homogentisate + O2 = 4-maleylacetoacetate + H(+) [RHEA:15449]
